Transport, extracellular in Terrisporobacter mayombei ERR2221147 (part 1 of 2)
Subsystem of AGORA2 Terrisporobacter mayombei ERR2221147, a genome-scale metabolic model of Terrisporobacter mayombei ERR2221147, version 2.01. It holds 144 reactions and 142 genes.

- 1,2-Diacyl-sn-glycerol (dioctadecanoyl, n-C18:0) [extracellular space] => 1,2-Diacyl-sn-glycerol (dioctadecanoyl, n-C18:0) [cytosol]. 1,2 diacylglycerol transport (extracellular to cytoplasm, n-C18:0), no gene assigned.
- Acetoacetate [extracellular space] + proton [extracellular space] <=> Acetoacetate [cytosol] + proton [cytosol]. Acetoacetate Transport via Proton Symport, encoded by ERR2221147.contigs.RAST.CDS.1732.
- Acetaldehyde [extracellular space] <=> Acetaldehyde [cytosol]. Acetaldehyde Reversible Transport, no gene assigned.
- N-acetyl-D-glucosamine [extracellular space] + Phosphoenolpyruvate [cytosol] => N-acetyl-D-glucosamine 6-phosphate(2-) [cytosol] + Pyruvate [cytosol]. N-Acetyl-D-glucosamine transport via PEP:Pyr PTS (EC 2.7.1.69), encoded by ERR2221147.contigs.RAST.CDS.682 and unknown genes.
- Acetate [extracellular space] <=> Acetate [cytosol]. acetate transporter, no gene assigned.
- Adenosine [extracellular space] + proton [extracellular space] <=> Adenosine [cytosol] + proton [cytosol]. Adenosine Transport Cnt3, encoded by ERR2221147.contigs.RAST.CDS.2191.
- Adenosylcobalamin [extracellular space] + ATP [cytosol] + Water [cytosol] => Adenosylcobalamin [cytosol] + ADP [cytosol] + proton [cytosol] + hydrogenphosphate [cytosol]. Adenosylcobalamin transport via ABC system, encoded by (ERR2221147.contigs.RAST.CDS.257 or ERR2221147.contigs.RAST.CDS.254) and (ERR2221147.contigs.RAST.CDS.259 or ERR2221147.contigs.RAST.CDS.256) and (ERR2221147.contigs.RAST.CDS.258 or ERR2221147.contigs.RAST.CDS.1814 or ERR2221147.contigs.RAST.CDS.255).
- L-alanyl-L-aspartate [extracellular space] + ATP [cytosol] + Water [cytosol] => ADP [cytosol] + L-alanyl-L-aspartate [cytosol] + proton [cytosol] + hydrogenphosphate [cytosol]. L-alanyl-L-aspartate transport via ABC system, encoded by (ERR2221147.contigs.RAST.CDS.1969 or ERR2221147.contigs.RAST.CDS.1205 or ERR2221147.contigs.RAST.CDS.2661 or ERR2221147.contigs.RAST.CDS.1748 or ERR2221147.contigs.RAST.CDS.2273) or (ERR2221147.contigs.RAST.CDS.1746 or ERR2221147.contigs.RAST.CDS.1967 or ERR2221147.contigs.RAST.CDS.2271) or (ERR2221147.contigs.RAST.CDS.2272 or ERR2221147.contigs.RAST.CDS.1968 or ERR2221147.contigs.RAST.CDS.1747) or ERR2221147.contigs.RAST.CDS.2391 or (ERR2221147.contigs.RAST.CDS.2269 or ERR2221147.contigs.RAST.CDS.2662 or ERR2221147.contigs.RAST.CDS.1744 or ERR2221147.contigs.RAST.CDS.1965).
- L-alanyl-L-glutamine [extracellular space] + ATP [cytosol] + Water [cytosol] => ADP [cytosol] + L-alanyl-L-glutamine [cytosol] + proton [cytosol] + hydrogenphosphate [cytosol]. L-alanyl-L-glutamine transport via ABC system, encoded by (ERR2221147.contigs.RAST.CDS.1748 or ERR2221147.contigs.RAST.CDS.2273 or ERR2221147.contigs.RAST.CDS.2661 or ERR2221147.contigs.RAST.CDS.1205 or ERR2221147.contigs.RAST.CDS.1969) or (ERR2221147.contigs.RAST.CDS.2271 or ERR2221147.contigs.RAST.CDS.1746 or ERR2221147.contigs.RAST.CDS.1967) or (ERR2221147.contigs.RAST.CDS.1968 or ERR2221147.contigs.RAST.CDS.2272 or ERR2221147.contigs.RAST.CDS.1747) or ERR2221147.contigs.RAST.CDS.2391 or (ERR2221147.contigs.RAST.CDS.2662 or ERR2221147.contigs.RAST.CDS.2269 or ERR2221147.contigs.RAST.CDS.1965 or ERR2221147.contigs.RAST.CDS.1744).
- L-alanyl-L-glutamate [extracellular space] + ATP [cytosol] + Water [cytosol] => ADP [cytosol] + L-alanyl-L-glutamate [cytosol] + proton [cytosol] + hydrogenphosphate [cytosol]. L-alanyl-L-glutamate transport via ABC system, encoded by (ERR2221147.contigs.RAST.CDS.2661 or ERR2221147.contigs.RAST.CDS.1748 or ERR2221147.contigs.RAST.CDS.2273 or ERR2221147.contigs.RAST.CDS.1205 or ERR2221147.contigs.RAST.CDS.1969) or (ERR2221147.contigs.RAST.CDS.2271 or ERR2221147.contigs.RAST.CDS.1746 or ERR2221147.contigs.RAST.CDS.1967) or (ERR2221147.contigs.RAST.CDS.1747 or ERR2221147.contigs.RAST.CDS.2272 or ERR2221147.contigs.RAST.CDS.1968) or ERR2221147.contigs.RAST.CDS.2391 or (ERR2221147.contigs.RAST.CDS.2662 or ERR2221147.contigs.RAST.CDS.2269 or ERR2221147.contigs.RAST.CDS.1744 or ERR2221147.contigs.RAST.CDS.1965).
- L-alanylglycine [extracellular space] + ATP [cytosol] + Water [cytosol] => ADP [cytosol] + L-alanylglycine [cytosol] + proton [cytosol] + hydrogenphosphate [cytosol]. L-alanylglycine transport via ABC system, encoded by (ERR2221147.contigs.RAST.CDS.2661 or ERR2221147.contigs.RAST.CDS.1748 or ERR2221147.contigs.RAST.CDS.2273 or ERR2221147.contigs.RAST.CDS.1969 or ERR2221147.contigs.RAST.CDS.1205) or (ERR2221147.contigs.RAST.CDS.2271 or ERR2221147.contigs.RAST.CDS.1967 or ERR2221147.contigs.RAST.CDS.1746) or (ERR2221147.contigs.RAST.CDS.1747 or ERR2221147.contigs.RAST.CDS.2272 or ERR2221147.contigs.RAST.CDS.1968) or ERR2221147.contigs.RAST.CDS.2391 or (ERR2221147.contigs.RAST.CDS.2662 or ERR2221147.contigs.RAST.CDS.2269 or ERR2221147.contigs.RAST.CDS.1744 or ERR2221147.contigs.RAST.CDS.1965).
- L-alanyl-L-histidine [extracellular space] + ATP [cytosol] + Water [cytosol] => ADP [cytosol] + L-alanyl-L-histidine [cytosol] + proton [cytosol] + hydrogenphosphate [cytosol]. L-alanyl-L-histidine transport via ABC system, encoded by (ERR2221147.contigs.RAST.CDS.1969 or ERR2221147.contigs.RAST.CDS.1205 or ERR2221147.contigs.RAST.CDS.2273 or ERR2221147.contigs.RAST.CDS.1748 or ERR2221147.contigs.RAST.CDS.2661) or (ERR2221147.contigs.RAST.CDS.2271 or ERR2221147.contigs.RAST.CDS.1967 or ERR2221147.contigs.RAST.CDS.1746) or (ERR2221147.contigs.RAST.CDS.1968 or ERR2221147.contigs.RAST.CDS.2272 or ERR2221147.contigs.RAST.CDS.1747) or ERR2221147.contigs.RAST.CDS.2391 or (ERR2221147.contigs.RAST.CDS.1965 or ERR2221147.contigs.RAST.CDS.1744 or ERR2221147.contigs.RAST.CDS.2662 or ERR2221147.contigs.RAST.CDS.2269).
- L-alanyl-L-leucine [extracellular space] + ATP [cytosol] + Water [cytosol] => ADP [cytosol] + L-alanyl-L-leucine [cytosol] + proton [cytosol] + hydrogenphosphate [cytosol]. L-alanyl-L-leucine transport via ABC system, encoded by (ERR2221147.contigs.RAST.CDS.1205 or ERR2221147.contigs.RAST.CDS.1969 or ERR2221147.contigs.RAST.CDS.2273 or ERR2221147.contigs.RAST.CDS.1748 or ERR2221147.contigs.RAST.CDS.2661) or (ERR2221147.contigs.RAST.CDS.1746 or ERR2221147.contigs.RAST.CDS.1967 or ERR2221147.contigs.RAST.CDS.2271) or (ERR2221147.contigs.RAST.CDS.2272 or ERR2221147.contigs.RAST.CDS.1968 or ERR2221147.contigs.RAST.CDS.1747) or ERR2221147.contigs.RAST.CDS.2391 or (ERR2221147.contigs.RAST.CDS.2662 or ERR2221147.contigs.RAST.CDS.2269 or ERR2221147.contigs.RAST.CDS.1965 or ERR2221147.contigs.RAST.CDS.1744).
- L-alanyl-L-threonine [extracellular space] + ATP [cytosol] + Water [cytosol] => ADP [cytosol] + L-alanyl-L-threonine [cytosol] + proton [cytosol] + hydrogenphosphate [cytosol]. L-alanyl-L-threonine transport via ABC system, encoded by (ERR2221147.contigs.RAST.CDS.1205 or ERR2221147.contigs.RAST.CDS.1969 or ERR2221147.contigs.RAST.CDS.2661 or ERR2221147.contigs.RAST.CDS.1748 or ERR2221147.contigs.RAST.CDS.2273) or (ERR2221147.contigs.RAST.CDS.2271 or ERR2221147.contigs.RAST.CDS.1746 or ERR2221147.contigs.RAST.CDS.1967) or (ERR2221147.contigs.RAST.CDS.1968 or ERR2221147.contigs.RAST.CDS.2272 or ERR2221147.contigs.RAST.CDS.1747) or ERR2221147.contigs.RAST.CDS.2391 or (ERR2221147.contigs.RAST.CDS.1744 or ERR2221147.contigs.RAST.CDS.1965 or ERR2221147.contigs.RAST.CDS.2269 or ERR2221147.contigs.RAST.CDS.2662).
- L-alanine [extracellular space] + proton [extracellular space] => L-alanine [cytosol] + proton [cytosol]. L-alanine transport in via proton symport, no gene assigned.
- L-alanine [extracellular space] + Sodium [extracellular space] <=> L-alanine [cytosol] + Sodium [cytosol]. Alanine-Sodium symporter, encoded by ERR2221147.contigs.RAST.CDS.1737.
- Arbutin [extracellular space] + Phosphoenolpyruvate [cytosol] => Arbutin 6-phosphate [cytosol] + Pyruvate [cytosol]. arbutin transport via PEP:Pyr PTS, encoded by (ERR2221147.contigs.RAST.CDS.2400 or ERR2221147.contigs.RAST.CDS.1357) and unknown gene and ERR2221147.contigs.RAST.CDS.682 and (ERR2221147.contigs.RAST.CDS.1357 or ERR2221147.contigs.RAST.CDS.2400) and (ERR2221147.contigs.RAST.CDS.2400 or ERR2221147.contigs.RAST.CDS.1357).
- L-arabinose [extracellular space] + ATP [cytosol] + Water [cytosol] => ADP [cytosol] + L-arabinose [cytosol] + proton [cytosol] + hydrogenphosphate [cytosol]. L-arabinose transport via ABC system (EC 3.6.3.17), encoded by ((ERR2221147.contigs.RAST.CDS.17 or ERR2221147.contigs.RAST.CDS.1877) and unknown gene and ERR2221147.contigs.RAST.CDS.18) or (ERR2221147.contigs.RAST.CDS.22 or ERR2221147.contigs.RAST.CDS.21) or ERR2221147.contigs.RAST.CDS.782 or ERR2221147.contigs.RAST.CDS.783 or ERR2221147.contigs.RAST.CDS.784.
- Arsenobetaine [extracellular space] + proton [extracellular space] <=> Arsenobetaine [cytosol] + proton [cytosol]. arsenobetaine transport in via proton symport, encoded by ERR2221147.contigs.RAST.CDS.1934.
- arsenite [extracellular space] <=> arsenite [cytosol]. arsenite transport via diffusion, encoded by ERR2221147.contigs.RAST.CDS.2572 or ERR2221147.contigs.RAST.CDS.2963.
- arsenate [extracellular space] <=> arsenate [cytosol]. Arsenate transport via permease, encoded by ERR2221147.contigs.RAST.CDS.2963 or ERR2221147.contigs.RAST.CDS.2572.
- (R)-3-hydroxybutyrate [extracellular space] <=> (R)-3-hydroxybutyrate [cytosol]. Transport of (R)-3-hydroxybutanoate [extraorganism-cytosol](passive), encoded by ERR2221147.contigs.RAST.CDS.1279.
- ATP [cytosol] + Biotin [extracellular space] + Water [cytosol] => ADP [cytosol] + Biotin [cytosol] + proton [cytosol] + hydrogenphosphate [cytosol]. Biotin transport via ABC system, encoded by ERR2221147.contigs.RAST.CDS.808.
- ATP [cytosol] + butanesulfonate [extracellular space] + Water [cytosol] => ADP [cytosol] + butanesulfonate [cytosol] + proton [cytosol] + hydrogenphosphate [cytosol]. butanesulfonate transport via ABC system, encoded by unknown gene and ERR2221147.contigs.RAST.CDS.1261 and unknown gene.
- Butyrate [extracellular space] + proton [extracellular space] <=> Butyrate [cytosol] + proton [cytosol]. Butyrate Transport via Proton Symport, Reversible, encoded by ERR2221147.contigs.RAST.CDS.1732.
- calcium(2+) [extracellular space] + proton [cytosol] => calcium(2+) [cytosol] + proton [extracellular space]. Calcium transport via proton antiport, irreversible, encoded by ERR2221147.contigs.RAST.CDS.2745.
- ATP [cytosol] + Cob(I)alamin [extracellular space] + Water [cytosol] => ADP [cytosol] + Cob(I)alamin [cytosol] + proton [cytosol] + hydrogenphosphate [cytosol]. Cob(1)alamin transport via ABC system (EC 3.6.3.33), encoded by unknown gene and (ERR2221147.contigs.RAST.CDS.256 or ERR2221147.contigs.RAST.CDS.259) and (ERR2221147.contigs.RAST.CDS.254 or ERR2221147.contigs.RAST.CDS.257) and (ERR2221147.contigs.RAST.CDS.258 or ERR2221147.contigs.RAST.CDS.1814 or ERR2221147.contigs.RAST.CDS.255).
- ATP [cytosol] + Cob(II)alamin [extracellular space] + Water [cytosol] => ADP [cytosol] + Cob(II)alamin [cytosol] + proton [cytosol] + hydrogenphosphate [cytosol]. Cob(II)alamin transport via ABC system, encoded by (ERR2221147.contigs.RAST.CDS.257 or ERR2221147.contigs.RAST.CDS.254) and (ERR2221147.contigs.RAST.CDS.259 or ERR2221147.contigs.RAST.CDS.256) and (ERR2221147.contigs.RAST.CDS.258 or ERR2221147.contigs.RAST.CDS.1814 or ERR2221147.contigs.RAST.CDS.255).
- ATP [cytosol] + Cadmium [cytosol] + Water [cytosol] => ADP [cytosol] + Cadmium [extracellular space] + proton [cytosol] + hydrogenphosphate [cytosol]. cadmium transport out via ABC system (EC 3.6.3.3, 3.6.3.46), encoded by ERR2221147.contigs.RAST.CDS.2634 or ERR2221147.contigs.RAST.CDS.669.
- Cadmium [cytosol] + proton [extracellular space] + potassium [extracellular space] <=> Cadmium [extracellular space] + proton [cytosol] + potassium [cytosol]. cadmium transport out via antiport, reversible, encoded by ERR2221147.contigs.RAST.CDS.2188.
- potassium [extracellular space] <=> potassium [cytosol]. potassium transport via uniport reversible (facilitated diffusion), no gene assigned.
- proton [extracellular space] + potassium [cytosol] => proton [cytosol] + potassium [extracellular space]. potassium proton antiporter irreversible, encoded by (ERR2221147.contigs.RAST.CDS.976 or ERR2221147.contigs.RAST.CDS.3172) or ERR2221147.contigs.RAST.CDS.975.
- proton [extracellular space] + potassium [extracellular space] + Zinc [cytosol] <=> proton [cytosol] + potassium [cytosol] + Zinc [extracellular space]. Zinc transport out via antiport, encoded by ERR2221147.contigs.RAST.CDS.2188.
- ATP [cytosol] + Water [cytosol] + Zinc [extracellular space] => ADP [cytosol] + proton [cytosol] + hydrogenphosphate [cytosol] + Zinc [cytosol]. zinc transport via ABC system (EC 3.6.3.5), encoded by ERR2221147.contigs.RAST.CDS.2974 and ERR2221147.contigs.RAST.CDS.2975 and ERR2221147.contigs.RAST.CDS.2973.
- cellobiose [extracellular space] + Phosphoenolpyruvate [cytosol] => 6-Phospho-beta-D-glucosyl-(1,4)-D-glucose [cytosol] + Pyruvate [cytosol]. cellobiose transport via PEPPyr PTS, encoded by (ERR2221147.contigs.RAST.CDS.2284 and ERR2221147.contigs.RAST.CDS.2287) or ERR2221147.contigs.RAST.CDS.2283.
- ATP [cytosol] + L-cysteinylglycine [extracellular space] + Water [cytosol] => ADP [cytosol] + L-cysteinylglycine [cytosol] + proton [cytosol] + hydrogenphosphate [cytosol]. L-cysteinylglycine transport via ABC system, encoded by (ERR2221147.contigs.RAST.CDS.2661 or ERR2221147.contigs.RAST.CDS.1748 or ERR2221147.contigs.RAST.CDS.2273 or ERR2221147.contigs.RAST.CDS.1969 or ERR2221147.contigs.RAST.CDS.1205) or (ERR2221147.contigs.RAST.CDS.2271 or ERR2221147.contigs.RAST.CDS.1746 or ERR2221147.contigs.RAST.CDS.1967) or (ERR2221147.contigs.RAST.CDS.1968 or ERR2221147.contigs.RAST.CDS.2272 or ERR2221147.contigs.RAST.CDS.1747) or ERR2221147.contigs.RAST.CDS.2391 or (ERR2221147.contigs.RAST.CDS.1965 or ERR2221147.contigs.RAST.CDS.1744 or ERR2221147.contigs.RAST.CDS.2269 or ERR2221147.contigs.RAST.CDS.2662).
- Carbon dioxide [extracellular space] <=> Carbon dioxide [cytosol]. CO2 Transporter via Diffusion, no gene assigned.
- Co2+ [cytosol] <=> Co2+ [extracellular space]. cobalt transport in/out via permease (no H+), encoded by ERR2221147.contigs.RAST.CDS.2778.
- chromate [cytosol] + proton [extracellular space] <=> chromate [extracellular space] + proton [cytosol]. chromate transport out via proton antiport, encoded by ERR2221147.contigs.RAST.CDS.1314 or ERR2221147.contigs.RAST.CDS.1313.
- cytosine [extracellular space] + proton [extracellular space] <=> cytosine [cytosol] + proton [cytosol]. cytosine transport inout via proton symporter, encoded by ERR2221147.contigs.RAST.CDS.519 and unknown gene.
- Cytidine [extracellular space] + proton [extracellular space] <=> Cytidine [cytosol] + proton [cytosol]. Cytidine Transport in via Proton Symport, Reversible, encoded by ERR2221147.contigs.RAST.CDS.2191.
- 2-deoxyadenosine [extracellular space] + proton [extracellular space] <=> 2-deoxyadenosine [cytosol] + proton [cytosol]. deoxyadenosine transport in via proton symport reversible, encoded by unknown gene and ERR2221147.contigs.RAST.CDS.2191.
- D-alanine [extracellular space] + proton [extracellular space] <=> D-alanine [cytosol] + proton [cytosol]. D-Alanine Transport via Proton Symport, encoded by ERR2221147.contigs.RAST.CDS.2647.
- meso-2,6-Diaminoheptanedioate [extracellular space] + ATP [cytosol] + Water [cytosol] => meso-2,6-Diaminoheptanedioate [cytosol] + ADP [cytosol] + proton [cytosol] + hydrogenphosphate [cytosol]. M-diaminopimelic acid ABC transport, no gene assigned.
- Deoxycytidine [extracellular space] + proton [extracellular space] <=> Deoxycytidine [cytosol] + proton [cytosol]. deoxycytidine transport in via proton symport reversible, encoded by ERR2221147.contigs.RAST.CDS.2191.
- Deoxyguanosine [extracellular space] + proton [extracellular space] => Deoxyguanosine [cytosol] + proton [cytosol]. deoxyguanosine transport in via proton symport, encoded by ERR2221147.contigs.RAST.CDS.2191.
- Deoxyinosine [extracellular space] + proton [extracellular space] => Deoxyinosine [cytosol] + proton [cytosol]. deoxyinosine transport in via proton symport, encoded by ERR2221147.contigs.RAST.CDS.2191.
- ATP [cytosol] + 2-deoxy-D-ribose [extracellular space] + Water [cytosol] => ADP [cytosol] + 2-deoxy-D-ribose [cytosol] + proton [cytosol] + hydrogenphosphate [cytosol]. Deoxyribose transport via ABC system, encoded by (ERR2221147.contigs.RAST.CDS.2412 or ERR2221147.contigs.RAST.CDS.3674) and (ERR2221147.contigs.RAST.CDS.3673 or ERR2221147.contigs.RAST.CDS.2798 or ERR2221147.contigs.RAST.CDS.2411) and ERR2221147.contigs.RAST.CDS.3671 and (ERR2221147.contigs.RAST.CDS.3672 or ERR2221147.contigs.RAST.CDS.2410).
- Deoxyuridine [extracellular space] + proton [extracellular space] => Deoxyuridine [cytosol] + proton [cytosol]. deoxyuridine transport in via proton symport, encoded by ERR2221147.contigs.RAST.CDS.2191.
- ATP [cytosol] + ethanesulfonate [extracellular space] + Water [cytosol] => ADP [cytosol] + ethanesulfonate [cytosol] + proton [cytosol] + hydrogenphosphate [cytosol]. ethanesulfonate transport via ABC system, encoded by unknown gene and ERR2221147.contigs.RAST.CDS.1261 and unknown gene.
- Ethanol [extracellular space] + proton [extracellular space] <=> Ethanol [cytosol] + proton [cytosol]. ethanol reversible transport via proton symport, no gene assigned.
- ATP [cytosol] + Fe2+ [extracellular space] + Water [cytosol] => ADP [cytosol] + Fe2+ [cytosol] + proton [cytosol] + hydrogenphosphate [cytosol]. iron (II) transport via ABC system, encoded by ERR2221147.contigs.RAST.CDS.2385 or ERR2221147.contigs.RAST.CDS.2138 or ERR2221147.contigs.RAST.CDS.1683.
- ATP [cytosol] + Fe3+ [extracellular space] + Water [cytosol] => ADP [cytosol] + Fe3+ [cytosol] + proton [cytosol] + hydrogenphosphate [cytosol]. iron (III) transport via ABC system (EC 3.6.3.30), no gene assigned.
- ATP [cytosol] + Ferrichrome [extracellular space] + Water [cytosol] => ADP [cytosol] + Ferrichrome [cytosol] + proton [cytosol] + hydrogenphosphate [cytosol]. Ferrichrome transport via ABC module, encoded by unknown genes and ERR2221147.contigs.RAST.CDS.2162 and unknown gene) or (ERR2221147.contigs.RAST.CDS.1813 and unknown gene).
- Formate [extracellular space] + proton [extracellular space] <=> Formate [cytosol] + proton [cytosol]. formate transport in via proton symport, encoded by ERR2221147.contigs.RAST.CDS.3454 or ERR2221147.contigs.RAST.CDS.1615 or ERR2221147.contigs.RAST.CDS.1321 or ERR2221147.contigs.RAST.CDS.3120.
- D-Fructose [extracellular space] + Phosphoenolpyruvate [cytosol] => D-Fructose 1-phosphate [cytosol] + Pyruvate [cytosol]. D-fructose transport via PEP:Pyr PTS, encoded by (ERR2221147.contigs.RAST.CDS.2281 or ERR2221147.contigs.RAST.CDS.2060) and unknown gene and ERR2221147.contigs.RAST.CDS.682 and ERR2221147.contigs.RAST.CDS.2281 and ERR2221147.contigs.RAST.CDS.2281.
- galactitol [extracellular space] + Phosphoenolpyruvate [cytosol] => Galactitol 1-phosphate [cytosol] + Pyruvate [cytosol]. Galactitol transport via PEP:Pyr PTS, encoded by ERR2221147.contigs.RAST.CDS.751 and unknown genes and ERR2221147.contigs.RAST.CDS.752 and ERR2221147.contigs.RAST.CDS.682.
- D-Glucosamine [extracellular space] + Phosphoenolpyruvate [cytosol] => D-Glucosamine 6-phosphate [cytosol] + Pyruvate [cytosol]. D-glucosamine transport via PEP:Pyr PTS, encoded by unknown gene and ERR2221147.contigs.RAST.CDS.682.
- glycolaldehyde [extracellular space] <=> glycolaldehyde [cytosol]. Glycoaldehydye reversible transport, no gene assigned.
- ATP [cytosol] + D-glucose [extracellular space] + Water [cytosol] => ADP [cytosol] + D-glucose [cytosol] + proton [cytosol] + hydrogenphosphate [cytosol]. D-glucose transport via ABC system (EC 3.6.3.17), encoded by ((ERR2221147.contigs.RAST.CDS.17 or ERR2221147.contigs.RAST.CDS.1877) and unknown gene and ERR2221147.contigs.RAST.CDS.18) or (ERR2221147.contigs.RAST.CDS.21 or ERR2221147.contigs.RAST.CDS.22).
- D-glucose [extracellular space] + Phosphoenolpyruvate [cytosol] => D-Glucose 6-phosphate [cytosol] + Pyruvate [cytosol]. D-glucose transport via PEP:Pyr PTS, encoded by (ERR2221147.contigs.RAST.CDS.1106 and ERR2221147.contigs.RAST.CDS.1106 and (ERR2221147.contigs.RAST.CDS.1909 or ERR2221147.contigs.RAST.CDS.1106)) or (ERR2221147.contigs.RAST.CDS.682 and (ERR2221147.contigs.RAST.CDS.1106 or ERR2221147.contigs.RAST.CDS.1909) and ERR2221147.contigs.RAST.CDS.1106 and ERR2221147.contigs.RAST.CDS.1106 and unknown gene) or (ERR2221147.contigs.RAST.CDS.1911 and ERR2221147.contigs.RAST.CDS.1911).
- L-glutamate [extracellular space] + proton [extracellular space] <=> L-glutamate [cytosol] + proton [cytosol]. L-glutamate transport via proton symport, reversible, encoded by ERR2221147.contigs.RAST.CDS.3666 or ERR2221147.contigs.RAST.CDS.2691.
- ATP [cytosol] + Glycyl-L-asparagine [extracellular space] + Water [cytosol] => ADP [cytosol] + Glycyl-L-asparagine [cytosol] + proton [cytosol] + hydrogenphosphate [cytosol]. Glycyl-L-asparagine transport via ABC system, encoded by (ERR2221147.contigs.RAST.CDS.2661 or ERR2221147.contigs.RAST.CDS.1748 or ERR2221147.contigs.RAST.CDS.2273 or ERR2221147.contigs.RAST.CDS.1205 or ERR2221147.contigs.RAST.CDS.1969) or (ERR2221147.contigs.RAST.CDS.2271 or ERR2221147.contigs.RAST.CDS.1967 or ERR2221147.contigs.RAST.CDS.1746) or (ERR2221147.contigs.RAST.CDS.1968 or ERR2221147.contigs.RAST.CDS.2272 or ERR2221147.contigs.RAST.CDS.1747) or ERR2221147.contigs.RAST.CDS.2391 or (ERR2221147.contigs.RAST.CDS.2269 or ERR2221147.contigs.RAST.CDS.2662 or ERR2221147.contigs.RAST.CDS.1965 or ERR2221147.contigs.RAST.CDS.1744).
- ATP [cytosol] + Glycyl-L-aspartate [extracellular space] + Water [cytosol] => ADP [cytosol] + Glycyl-L-aspartate [cytosol] + proton [cytosol] + hydrogenphosphate [cytosol]. Glycyl-L-aspartate transport via ABC system, encoded by (ERR2221147.contigs.RAST.CDS.1205 or ERR2221147.contigs.RAST.CDS.1969 or ERR2221147.contigs.RAST.CDS.2661 or ERR2221147.contigs.RAST.CDS.1748 or ERR2221147.contigs.RAST.CDS.2273) or (ERR2221147.contigs.RAST.CDS.1746 or ERR2221147.contigs.RAST.CDS.1967 or ERR2221147.contigs.RAST.CDS.2271) or (ERR2221147.contigs.RAST.CDS.1968 or ERR2221147.contigs.RAST.CDS.2272 or ERR2221147.contigs.RAST.CDS.1747) or ERR2221147.contigs.RAST.CDS.2391 or (ERR2221147.contigs.RAST.CDS.1965 or ERR2221147.contigs.RAST.CDS.1744 or ERR2221147.contigs.RAST.CDS.2269 or ERR2221147.contigs.RAST.CDS.2662).
- ATP [cytosol] + glycine betaine [extracellular space] + Water [cytosol] => ADP [cytosol] + glycine betaine [cytosol] + proton [cytosol] + hydrogenphosphate [cytosol]. Glycine betaine transport via ABC system, encoded by (ERR2221147.contigs.RAST.CDS.2362 or ERR2221147.contigs.RAST.CDS.1849) or ERR2221147.contigs.RAST.CDS.2363.
- glycine betaine [extracellular space] + proton [extracellular space] <=> glycine betaine [cytosol] + proton [cytosol]. Glycine betaine transport via proton symport, reversible, encoded by ERR2221147.contigs.RAST.CDS.1934.
- ATP [cytosol] + Glycerol 3-phosphate [extracellular space] + Water [cytosol] => ADP [cytosol] + Glycerol 3-phosphate [cytosol] + proton [cytosol] + hydrogenphosphate [cytosol]. sn-Glycerol 3-phosphate transport via ABC system (EC 3.6.3.20), encoded by (ERR2221147.contigs.RAST.CDS.1896 or ERR2221147.contigs.RAST.CDS.1902) or (ERR2221147.contigs.RAST.CDS.1876 or ERR2221147.contigs.RAST.CDS.1906 or ERR2221147.contigs.RAST.CDS.1900).
- ATP [cytosol] + Gly-Cys [extracellular space] + Water [cytosol] => ADP [cytosol] + Gly-Cys [cytosol] + proton [cytosol] + hydrogenphosphate [cytosol]. Gly-Cys ABC transporter, encoded by (ERR2221147.contigs.RAST.CDS.1748 or ERR2221147.contigs.RAST.CDS.2273 or ERR2221147.contigs.RAST.CDS.2661 or ERR2221147.contigs.RAST.CDS.1969 or ERR2221147.contigs.RAST.CDS.1205) or (ERR2221147.contigs.RAST.CDS.1746 or ERR2221147.contigs.RAST.CDS.1967 or ERR2221147.contigs.RAST.CDS.2271) or (ERR2221147.contigs.RAST.CDS.2272 or ERR2221147.contigs.RAST.CDS.1968 or ERR2221147.contigs.RAST.CDS.1747) or ERR2221147.contigs.RAST.CDS.2391 or (ERR2221147.contigs.RAST.CDS.2269 or ERR2221147.contigs.RAST.CDS.2662 or ERR2221147.contigs.RAST.CDS.1965 or ERR2221147.contigs.RAST.CDS.1744).
- Glycerol [cytosol] <=> Glycerol [extracellular space]. Glycerol Transport via Channel, no gene assigned.
- ATP [cytosol] + Glycyl-L-glutamine [extracellular space] + Water [cytosol] => ADP [cytosol] + Glycyl-L-glutamine [cytosol] + proton [cytosol] + hydrogenphosphate [cytosol]. Glycyl-L-glutamine transport via ABC system, encoded by (ERR2221147.contigs.RAST.CDS.1748 or ERR2221147.contigs.RAST.CDS.2273 or ERR2221147.contigs.RAST.CDS.2661 or ERR2221147.contigs.RAST.CDS.1969 or ERR2221147.contigs.RAST.CDS.1205) or (ERR2221147.contigs.RAST.CDS.1746 or ERR2221147.contigs.RAST.CDS.1967 or ERR2221147.contigs.RAST.CDS.2271) or (ERR2221147.contigs.RAST.CDS.1747 or ERR2221147.contigs.RAST.CDS.1968 or ERR2221147.contigs.RAST.CDS.2272) or ERR2221147.contigs.RAST.CDS.2391 or (ERR2221147.contigs.RAST.CDS.2662 or ERR2221147.contigs.RAST.CDS.2269 or ERR2221147.contigs.RAST.CDS.1965 or ERR2221147.contigs.RAST.CDS.1744).